# Brast09G246800 targets

Organism: Brachypodium stacei
Source: PlantRegMap
Method: promoter scan with the factor's binding motif, no further support

Genes with the motif in their promoter (250):
Brast01G000700, Brast01G003300, Brast01G058300, Brast01G074400, Brast01G115700, Brast01G116500, Brast01G118600, Brast01G121900, Brast01G201300, Brast01G206200, Brast01G208500, Brast01G230900, Brast01G242300, Brast01G256600, Brast01G269000, Brast01G296000, Brast01G325900, Brast01G335600, Brast01G345200, Brast01G346500, Brast01G350300, Brast01G367800, Brast01G412600, Brast02G028300, Brast02G029700,
Brast02G039600, Brast02G047900, Brast02G053700, Brast02G063800, Brast02G091100, Brast02G109600, Brast02G110700, Brast02G143300, Brast02G159500, Brast02G170000, Brast02G172200, Brast02G175200, Brast02G177300, Brast02G194000, Brast02G221000, Brast02G232700, Brast02G235400, Brast02G236000, Brast02G246700, Brast02G248300, Brast02G249500, Brast02G253400, Brast02G253500, Brast02G262600, Brast02G284900,
Brast02G285300, Brast02G289800, Brast02G305300, Brast02G308800, Brast02G315800, Brast02G339700, Brast02G371000, Brast02G380800, Brast02G391500, Brast02G394100, Brast03G011900, Brast03G013200, Brast03G015100, Brast03G015400, Brast03G021200, Brast03G023100, Brast03G040600, Brast03G043900, Brast03G053100, Brast03G058600, Brast03G061800, Brast03G077100, Brast03G078800, Brast03G109700, Brast03G144800,
Brast03G169800, Brast03G176800, Brast03G181500, Brast03G185700, Brast03G186600, Brast03G188700, Brast03G193200, Brast03G216600, Brast03G219500, Brast03G259000, Brast03G305100, Brast04G002400, Brast04G008800, Brast04G017500, Brast04G050500, Brast04G057200, Brast04G084800, Brast04G102400, Brast04G110700, Brast04G126300, Brast04G128900, Brast04G133000, Brast04G137600, Brast04G137900, Brast04G150300,
Brast04G157300, Brast04G194100, Brast04G196600, Brast04G200000, Brast04G216700, Brast04G234200, Brast04G242300, Brast04G264000, Brast04G272300, Brast04G282700, Brast04G296200, Brast04G305400, Brast04G321800, Brast04G327600, Brast04G328100, Brast04G332800, Brast04G336100, Brast04G339000, Brast05G004800, Brast05G032200, Brast05G039400, Brast05G040000, Brast05G052000, Brast05G060400, Brast05G070400,
Brast05G087600, Brast05G095200, Brast05G123600, Brast05G131500, Brast05G135300, Brast05G143400, Brast05G179800, Brast05G181400, Brast05G221100, Brast05G236200, Brast05G256700, Brast05G259400, Brast05G268500, Brast05G269600, Brast05G286400, Brast05G286800, Brast06G008700, Brast06G014400, Brast06G017500, Brast06G018800, Brast06G027600, Brast06G027800, Brast06G046400, Brast06G046500, Brast06G051700,
Brast06G080500, Brast06G086200, Brast06G094400, Brast06G102200, Brast06G103800, Brast06G109700, Brast06G117600, Brast06G155900, Brast06G156300, Brast06G156400, Brast06G166200, Brast06G169000, Brast06G177900, Brast06G187900, Brast06G194800, Brast06G215200, Brast07G030900, Brast07G060600, Brast07G072700, Brast07G086900, Brast07G098000, Brast07G105700, Brast07G115500, Brast07G126200, Brast07G145000,
Brast07G150700, Brast07G151500, Brast07G161100, Brast07G209600, Brast07G214400, Brast07G215600, Brast07G220400, Brast07G221700, Brast07G241000, Brast08G006000, Brast08G006800, Brast08G007100, Brast08G013800, Brast08G048800, Brast08G061500, Brast08G069200, Brast08G069300, Brast08G074700, Brast08G081300, Brast08G110300, Brast08G138000, Brast08G138300, Brast08G139200, Brast08G140100, Brast08G183700,
Brast08G194800, Brast08G211900, Brast08G214800, Brast08G219900, Brast08G227900, Brast08G232900, Brast08G234400, Brast09G004000, Brast09G006600, Brast09G010300, Brast09G037400, Brast09G070800, Brast09G081200, Brast09G093800, Brast09G103400, Brast09G132700, Brast09G152000, Brast09G153100, Brast09G159200, Brast09G176200, Brast09G180500, Brast09G202100, Brast09G205800, Brast09G205900, Brast09G221400,
Brast09G222700, Brast09G235500, Brast09G245800, Brast09G254100, Brast09G262200, Brast09G262400, Brast10G011600, Brast10G020900, Brast10G021000, Brast10G023600, Brast10G031000, Brast10G032200, Brast10G032300, Brast10G032900, Brast10G050100, Brast10G109100, Brast10G111100, Brast10G124400, Brast10G132500, Brast10G142800, Brast10G180500, Brast10G188600, Brast10G189500, Brast10G196500, Brast10G197300
